Carnitine biosynthesis in Branchiostoma lanceolatum

Class: Amine and polyamine biosynthesis. Proteins placed by automatic annotation (unreviewed entries).

Member: trimethyllysine dioxygenase (EC 1.14.11.8). Genes: TMLHE (BLAG_LOCUS7066, A0A8K0ECT9), TMLHE (BLAG_LOCUS12410, A0A8K0EGJ1)
  N(6),N(6),N(6)-trimethyl-L-lysine + 2-oxoglutarate + O2 = (3S)-3-hydroxy-N(6),N(6),N(6)-trimethyl-L-lysine + succinate + CO2 [RHEA:14181]
Other members. Genes: TMLHE (BLAG_LOCUS6785, A0A8J9YY72), BBOX1 (BLAG_LOCUS11285, A0A8J9ZA10), BBOX1 (BLAG_LOCUS17354, A0A8J9ZRF2), BBOX1 (BLAG_LOCUS16448, A0A8J9ZS00), BBOX1 (BLAG_LOCUS11123, A0A8K0EET2), BBOX1 (BLAG_LOCUS11196, A0A8K0EEX3), BBOX1 (BLAG_LOCUS16442, A0A8K0EP03), BBOX1 (BLAG_LOCUS15411, A0A8K0EQ57)
